Organism: Mus musculus (translated from human by orthology)
Evidence: text mining, prediction, high-throughput screens or automatic expansion of pathway diagrams; not curated as such by hand

Text-mined or predicted regulation:
1. Ets1 (Protein C-ets-1) regulates transcription of [this gene product] [PAZAR, DoRothEA confidence D; PMID 20019798]
2. Transcription factors without a cited paper, each regulates transcription of [this gene product]: Cebpa, Egr1, Fos, Foxa1, Hnf4a, Prdm14, Tfap2c [PAZAR, DoRothEA confidence D]; Esr1 [HOCOMOCO, PAZAR, DoRothEA confidence C]; Terf1 [ReMap, DoRothEA confidence D]

Target: Spata21
Identifier: Q8BHW6
Protein name: Spermatogenesis-associated protein 21